Clusters of the STRING functional association network
Organism: Acinetobacter pittii PHEA-2

Mixed, incl. MFS/sugar transport protein, and 3-oxoacyl-[acyl-carrier-protein] reductase (NADPH) activity: gudP, ADY80816.1, catD, pecR, nadX
Mixed, incl. Choline metabolic process, and BCCT transporter family: ADY80700.1, betA, betB, betI, betT, betT-2, ADY80795.1, betB-2, ADY80822.1, ADY80952.1, alkJ, betT-3
Choline metabolic process, and Aldehyde dehydrogenase, glutamic acid active site: betA, betB, betI, betB-2, ADY80952.1, alkJ
Mixed, incl. Alanine, aspartate and glutamate metabolism, and Regulator of K+ conductance, C-terminal domain superfamily: aspQ, aspA, ADY82279.1, ywbO, exuT, ADY82283.1, qor, racD, ADY82287.1, ADY82288.1, cusR, ADY82309.1, asdA, ADY83172.1, ansA
Mixed, incl. Fermentation, and DSBA-like thioredoxin domain: ADY82279.1, ywbO, exuT, ADY82283.1, qor
Aspartate racemase, and Asparaginase activity: aspQ, aspA, racD, ADY83172.1, ansA
Mixed, incl. Sugar transporter, conserved site, and CoA-transferase family III domain 3 superfamily: ADY80771.1, ADY80772.1, proP, vanK, benK, ADY81142.1, pcaK, mucK, yaaU, pcaT, ADY81932.1, shiA-2, mucK-2, caiB-2, citA
Mixed, incl. Sugar transporter, conserved site, and CoA-transferase family III domain 3 superfamily: vanK, benK, mucK, yaaU, ADY81932.1, mucK-2, caiB-2
Mixed, incl. Bacterial transcriptional regulator, and Nickel cation binding: kdgR, cutF, ADY80877.1, ureD, ureA, ureB, ADY80881.1, ureC, ureE, ureF, ureG, ureJ, uxuR, vanR, ttuB-2, ADY81177.1, ADY81178.1, ADY81179.1, ADY81180.1, ADY81181.1, ADY81182.1, ycsG, pxpA, ADY81186.1, ybgK, ADY81189.1, clcB, ADY81191.1, ADY81197.1, ADY81198.1, ADY81199.1, ADY81202.1, ADY81203.1, copG, ADY81205.1, ygaE, pobR, pcaR, dcaR, ADY81417.1, kipR, kipR-2, pdhR, pcaU, araD, pcaU-2, ADY84165.1, tctB, ADY84167.1, abrB, ADY84169.1, hipO
Mixed, incl. Bacterial transcriptional regulator, and This entry represents the C-terminal ligand binding domain of many members of the GntR family. This domain probably binds to a range of effector molecules that regulate the transcription of genes through the action of the N-terminal DNA-binding ...: kdgR, uxuR, vanR, ttuB-2, ADY81177.1, ADY81178.1, ADY81179.1, ADY81180.1, ADY81181.1, ADY81182.1, ycsG, pxpA, ADY81186.1, ybgK, ADY81189.1, clcB, ADY81191.1, ygaE, pobR, pcaR, dcaR, ADY81417.1, kipR, kipR-2, pdhR, pcaU, araD, pcaU-2, ADY84165.1, tctB, ADY84167.1, abrB, ADY84169.1, hipO
Mixed, incl. Bacterial transcriptional regulator, and This entry represents the C-terminal ligand binding domain of many members of the GntR family. This domain probably binds to a range of effector molecules that regulate the transcription of genes through the action of the N-terminal DNA-binding ...: kdgR, uxuR, vanR, ttuB-2, ADY81177.1, ADY81178.1, ADY81179.1, ADY81180.1, ADY81181.1, ADY81182.1, ycsG, pxpA, ADY81186.1, ybgK, ADY81189.1, clcB, ADY81191.1, ygaE, pobR, pcaR, dcaR, ADY81417.1, kipR, kipR-2, pdhR, pcaU, araD, pcaU-2
Bacterial transcriptional regulator, and This entry represents the C-terminal ligand binding domain of many members of the GntR family. This domain probably binds to a range of effector molecules that regulate the transcription of genes through the action of the N-terminal DNA-binding ...: kdgR, uxuR, vanR, ycsG, pxpA, ADY81186.1, ybgK, ygaE, pobR, pcaR, dcaR, ADY81417.1, kipR, kipR-2, pdhR, pcaU, araD, pcaU-2
Bacterial transcriptional regulator, and Allophanate hydrolase subunit 2: kdgR, ycsG, pxpA, ADY81186.1, ybgK, pobR, pcaR, dcaR, kipR, kipR-2, pcaU, araD, pcaU-2
Helix_turn_helix isocitrate lyase regulation: pobR, pcaR, kipR, kipR-2, araD
Mixed, incl. Bacterial transcriptional regulator, and Allophanate hydrolase subunit 2: kdgR, ycsG, pxpA, ADY81186.1, ybgK, pcaU-2
This entry represents the C-terminal ligand binding domain of many members of the GntR family. This domain probably binds to a range of effector molecules that regulate the transcription of genes through the action of the N-terminal DNA-binding ...: uxuR, vanR, ygaE, ADY81417.1, pdhR
GMP biosynthesis, and Purine salvage: yfeJ-2, xpt, guaB, guaA-2, ADY83967.1
Mixed, incl. DoxX, and Divalent inorganic cation homeostasis: ADY81177.1, ADY81178.1, ADY81179.1, ADY81180.1, ADY81181.1, ADY81182.1
Mixed, incl. Amidohydrolase, and Long-chain fatty acid transporting porin activity: ADY84165.1, tctB, ADY84167.1, abrB, ADY84169.1, hipO
Mixed, incl. Nickel cation binding, and Atrazine degradation: cutF, ADY80877.1, ureD, ureA, ureB, ADY80881.1, ureC, ureE, ureF, ureG, ureJ, ADY81197.1, ADY81198.1, ADY81199.1, ADY81202.1, ADY81203.1, copG, ADY81205.1
Nickel cation binding, and Urease activity: cutF, ADY80877.1, ureD, ureA, ureB, ADY80881.1, ureC, ureE, ureF, ureG, ureJ
Urea metabolic process, and Nickel insertion: ureA, ureB, ureC, ureE, ureF, ureG
Mixed, incl. Domain of unknown function DUF1989, and Atrazine degradation: ADY81197.1, ADY81198.1, ADY81199.1, ADY81202.1, ADY81203.1, copG, ADY81205.1
Mixed, incl. Aldaric acid metabolic process, and Arginine and proline metabolism: garD, gudP-2, gudD, ADY80967.1, aldH, ADY81125.1, yesN, yerI, eutP, ADY81130.1, dapA-2, ADY81258.1, ooxB, ADY81260.1, ooxA, ybbB, shiA, aldH-2, yveA, hpaX-2, ADY81838.1, ADY81839.1, ADY81841.1, ilvD, ilvD-2, aldH-3, aldH-4, ADY81901.1, aldH-5, ADY81903.1, ttuB-3, ADY82428.1, ADY82429.1, ape1, btuB-2, ADY82507.1, ddc, dat
Mixed, incl. Aldaric acid metabolic process, and Arginine and proline metabolism: garD, gudP-2, gudD, ADY80967.1, aldH, dapA-2, ADY81258.1, ooxB, ADY81260.1, ooxA, ybbB, shiA, aldH-2, yveA, hpaX-2, ADY81838.1, ADY81839.1, ADY81841.1, ilvD, ilvD-2, aldH-3, aldH-4, ADY81901.1, aldH-5, ADY81903.1, ttuB-3, ADY82428.1, ADY82429.1, ape1, btuB-2
Aldaric acid metabolic process, and Dihydroxy-acid dehydratase activity: garD, gudP-2, gudD, ADY80967.1, aldH, hpaX-2, ADY81838.1, ADY81839.1, ADY81841.1, ilvD, ilvD-2, aldH-3, aldH-4
Dihydroxy-acid dehydratase activity, and 2,5-dioxovalerate dehydrogenase (NADP+) activity: ADY81841.1, ilvD, ilvD-2, aldH-3, aldH-4
Aldaric acid metabolic process: garD, gudP-2, gudD, ADY80967.1, aldH
Mixed, incl. Arginine and proline metabolism, and Dipeptide transport: dapA-2, ADY81258.1, ooxB, ADY81260.1, ooxA, ybbB, shiA, aldH-2, yveA, ADY82428.1, ADY82429.1, ape1, btuB-2
Arginine and proline metabolism: dapA-2, ADY81258.1, ooxB, ADY81260.1, ooxA
Deoxyribonucleotide biosynthetic process: nrdB, nrdA, dut, adk, tmk
Mixed, incl. Ethanolamine permease, and Protein kinase domain: ADY81125.1, yesN, yerI, eutP, ADY81130.1
Sulfur metabolism, and Acyl-CoA dehydrogenase, C-terminal domain: ADY81206.1, ADY81207.1, ssuC, ADY81209.1, soxC, y4fC, tauA, tauB, tauC, tauD, soxA, soxC-2, soxC-3, dasR, ADY81666.1, ADY81667.1, ADY81668.1, nrtB, ADY81670.1, ADY81671.1, ADY81672.1, ssuD, ssuD-2, ssuB, ssuC-2, ssuC-3, ssuA, ssuD-3, ssuD-4, atsB, atsC, ADY81776.1, astR, ntaA, yghZ, ADY81785.1, ADY82223.1, ssuC-4, tauD-2, cysH, cysJ, cysI, msuE, ssuD-5, rhdA, ssuB-2, ssuC-5, ssuD-6, ADY83532.1, ssuA2, soxC-5, soxC-6
Sulfur metabolism, and Acyl-CoA dehydrogenase, C-terminal domain: ADY81206.1, ADY81207.1, ssuC, ADY81209.1, soxC, y4fC, tauA, tauB, tauC, tauD, soxA, soxC-2, soxC-3, ssuD, ssuD-2, ssuB, ssuC-2, ssuC-3, ssuA, ssuD-3, ssuD-4, atsB, atsC, ADY81776.1, astR, ntaA, yghZ, ADY81785.1, ADY82223.1, ssuC-4, tauD-2, cysH, cysJ, cysI, msuE, ssuD-5, rhdA, ssuB-2, ssuC-5, ssuD-6, ADY83532.1, ssuA2, soxC-5, soxC-6
Sulfur metabolism: ADY81206.1, ADY81207.1, ssuC, ADY81209.1, tauA, tauB, tauC, tauD, ssuD, ssuD-2, ssuB, ssuC-2, ssuC-3, ssuA, ssuD-3, ssuD-4, atsB, atsC, ADY81776.1, astR, ADY81785.1, ADY82223.1, ssuC-4, tauD-2, cysH, cysJ, cysI, msuE, ssuD-5, rhdA, ssuB-2, ssuC-5, ssuD-6, ADY83532.1, ssuA2
Mixed, incl. SsuA/THI5-like, and Alkanesulfonate transport: ADY81206.1, ADY81207.1, ssuC, ADY81209.1, ssuB, ssuC-2, ssuC-3, ssuA, atsB, atsC, astR, ADY81785.1, ADY82223.1, ssuC-4, ssuB-2, ssuC-5, ssuD-6, ADY83532.1, ssuA2
Mixed, incl. SsuA/THI5-like, and Alkanesulfonate transport: ssuB, ssuC-2, ssuC-3, ssuA, atsB, atsC, astR, ADY81785.1, ssuB-2, ssuC-5, ssuD-6, ADY83532.1, ssuA2
Aliphatic sulfonates-binding protein, and Alkanesulfonate transport: ssuB-2, ssuC-5, ssuD-6, ADY83532.1, ssuA2
SsuA/THI5-like, and Alkanesulfonate transport: ssuB, ssuC-2, ssuC-3, ssuA, ADY81785.1
Sulfur metabolism: tauA, tauB, tauC, tauD, ssuD, ssuD-2, ssuD-3, ssuD-4, ADY81776.1, tauD-2, cysH, cysJ, cysI, msuE, ssuD-5, rhdA
